# Selenocompound metabolism - Geobacter sp. M21
KEGG pathway gem00450
Organism: Geobacter sp. M21 (Prokaryotes > Bacteria > Thermodesulfobacteriota > Geobacter)
The steps and any description are KEGG's general ones. This genome's genes are matched to them by orthology.
Class: Metabolism > Metabolism of other amino acids

## Reactions
  L-Selenocysteine => L-Alanine + Hydrogen selenide. L-Selenocysteine + Reduced acceptor <=> Hydrogen selenide + L-Alanine + Acceptor (R03599, EC 4.4.1.16). Catalysed by cysteine desulfurase / selenocysteine lyase: GM21_1932.
  Hydrogen selenide => Selenophosphoric acid. ATP + Hydrogen selenide + H2O <=> AMP + Selenophosphoric acid + Orthophosphate (R03595, EC 2.7.9.3). Catalysed by selenide, water dikinase: GM21_3526.
  L-Seryl-tRNA(Sec) + Selenophosphoric acid => L-Selenocysteinyl-tRNA(Sec). L-Seryl-tRNA(Sec) + Selenophosphoric acid <=> L-Selenocysteinyl-tRNA(Sec) + Orthophosphate (R08219, EC 2.9.1.1). Catalysed by L-seryl-tRNA(Ser) seleniumtransferase: GM21_3879.
  Selenate => Adenylyl selenate. ATP + Selenate <=> Diphosphate + Adenylyl selenate (R04929, EC 2.7.7.4). Catalysed by sulfate adenylyltransferase subunit 1: GM21_1865; sulfate adenylyltransferase subunit 2: GM21_1864.
  L-Selenocysteine => L-Selenocystathionine. O-Phosphorylhomoserine + L-Selenocysteine <=> L-Selenocystathionine + Orthophosphate (R04944, EC 2.5.1.48). Catalysed by cystathionine gamma-synthase: GM21_2009.
  L-Selenocystathionine => Selenohomocysteine. L-Selenocystathionine + H2O <=> Selenohomocysteine + Ammonia + Pyruvate (R04941, EC 4.4.1.13). Catalysed by cysteine-S-conjugate beta-lyase: GM21_2008; cysteine-S-conjugate beta-lyase: GM21_0054.
  Selenohomocysteine => L-Selenomethionine. Selenohomocysteine + 5-Methyltetrahydropteroyltri-L-glutamate <=> L-Selenomethionine + Tetrahydropteroyltri-L-glutamate (R09365, EC 2.1.1.13). Catalysed by 5-methyltetrahydrofolate--homocysteine methyltransferase: GM21_0262; methionine synthase / methylenetetrahydrofolate reductase (NADH): GM21_0627.
  L-Selenomethionine => Selenomethionyl-tRNA(Met). ATP + L-Selenomethionine + tRNA(Met) <=> AMP + Diphosphate + Selenomethionyl-tRNA(Met) (R04773, EC 6.1.1.10). Catalysed by methionyl-tRNA synthetase: GM21_1056.
  L-Selenocysteine => L-Selenocystathionine. O-Succinyl-L-homoserine + L-Selenocysteine <=> L-Selenocystathionine + Succinate (R04946, EC 2.5.1.48). Catalysed by cystathionine gamma-synthase: GM21_2009.
  Selenite => Hydrogen selenide. Hydrogen selenide + 3 NADP+ + 3 H2O <=> Selenite + 3 NADPH + 5 H+ (R03596, EC 1.8.1.9). Catalysed by thioredoxin reductase (NADPH): GM21_3781.
  Methylselenic acid => Methaneselenol. 2 NADPH + 2 H+ + Methylselenic acid <=> 2 NADP+ + 2 H2O + Methaneselenol (R09372, EC 1.8.1.9). Catalysed by thioredoxin reductase (NADPH): GM21_3781.
